Methionine biosynthesis in Denitratisoma oestradiolicum DSM 16959

Genome GCF_902813185.1 (Betaproteobacteria); 7 of 10 orthologous groups present.

- ThrA, Homoserine dehydrogenase (COG0460; EC 1.1.1.3): DENOEST_RS09755 (WP_145769205.1, 437 aa)
- MetC, Cystathionine gamma-synthase (COG0626; EC 2.5.1.48): DENOEST_RS03580 (WP_145770037.1, 389 aa), DENOEST_RS10355 (WP_145770893.1, 390 aa)
- MET2, Homoserine O-acetyltransferase (COG2021; EC 2.3.1.31): DENOEST_RS15155 (WP_145771862.1, 376 aa)
- MET17, O-acetylhomoserine sulfhydrylase (COG2873; EC 2.5.1.49): DENOEST_RS11985 (WP_145771288.1, 423 aa)
- MetH1, Methionine synthase I (cobalamin-dependent), methyltransferase domain (COG0646; EC 2.1.1.13): DENOEST_RS05560 (WP_183148211.1, 1239 aa), DENOEST_RS15415 (WP_183148270.1, 1235 aa)
- MetH2, Methionine synthase I, cobalamin-binding domain (COG1410; EC 2.1.1.13): DENOEST_RS05560 (WP_183148211.1, 1239 aa), DENOEST_RS15415 (WP_183148270.1, 1235 aa)
- MetK, S-adenosylmethionine synthetase (COG0192; EC 2.5.1.6): DENOEST_RS05610 (WP_145772294.1, 388 aa), DENOEST_RS16195 (WP_145769308.1, 388 aa)
Not found in this genome: MetA (COG1897), MetE (COG0620), MetK2 (COG1812)
